Heme biosynthesis in Bdellovibrio bacteriovorus HD100

Genome GCF_000196175.1 (Bdellovibrionota); 9 of 14 orthologous groups present.

- GlnS, Glutamyl-tRNA synthetase (COG0008; EC 6.1.1.17): BD_RS06230 (WP_041583499.1, 559 aa), BD_RS10605 (WP_011164743.1, 490 aa)
- HemA, Glutamyl-tRNA reductase (COG0373; EC 1.2.1.70): BD_RS15765 (WP_011165779.1, 302 aa)
- HemL, Glutamate-1-semialdehyde aminotransferase (COG0001; EC 5.4.3.8): BD_RS15775 (WP_011165781.1, 426 aa)
- HemB, Delta-aminolevulinic acid dehydratase (porphobilinogen synthase) (COG0113; EC 4.2.1.24): BD_RS15760 (WP_041583632.1, 328 aa)
- HemC, Porphobilinogen deaminase (COG0181; EC 2.5.1.61): BD_RS15770 (WP_011165780.1, 502 aa)
- HemE, Uroporphyrinogen-III decarboxylase (COG0407; EC 4.1.1.37): BD_RS15790 (WP_011165784.1, 339 aa)
- HemN, Coproporphyrinogen III oxidase, SAM-dependent (COG0635; EC 1.3.98.3): BD_RS15795 (WP_011165785.1, 449 aa), BD_RS17705 (WP_011166168.1, 390 aa)
- HemY, Protoporphyrinogen IX oxidase (COG1232; EC 1.3.3.4): BD_RS12700 (WP_011165165.1, 540 aa), BD_RS15800 (WP_011165786.1, 405 aa)
- HemH, Protoheme ferro-lyase (ferrochelatase) (COG0276; EC 4.99.1.1): BD_RS15805 (WP_011165787.1, 335 aa)
Not found in this genome: HemD (COG1587), HemF (COG0408), FldA (COG0716), HemJ (COG1981), CysG2 (COG1648)
